A KEGG organism pathway
Organism: Mustela nigripes (black-footed ferret) (Eukaryotes > Animals > Mammals > Carnivora)
Derived from the reference map by orthology, which does not show that the pathway is active here.

Reaction sequence 1
1) L-Glutamate => 4-Aminobutanoate. L-Glutamate <=> 4-Aminobutanoate + CO2 (R00261, EC 4.1.1.15). Catalysed by glutamate decarboxylase: GAD1 (132013821), GAD2 (132020083), 132023968.
2) 4-Aminobutanoate <=> Succinate semialdehyde. 4-Aminobutanoate + 2-Oxoglutarate <=> Succinate semialdehyde + L-Glutamate (R01648, EC 2.6.1.19). Catalysed by 4-aminobutyrate aminotransferase / (S)-3-amino-2-methylpropionate transaminase: ABAT (132026915).
3) Succinate semialdehyde => Succinate. Succinate semialdehyde + NAD+ + H2O <=> Succinate + NADH + H+ (R00713, EC 1.2.1.24). Catalysed by succinate-semialdehyde dehydrogenase: ALDH5A1 (132017644).

Reaction sequence 2 (genes listed for only part of it)
1) Acetyl-CoA <=> Acetoacetyl-CoA. 2 Acetyl-CoA <=> CoA + Acetoacetyl-CoA (R00238, EC 2.3.1.9). Catalysed by acetyl-CoA C-acetyltransferase: ACAT2 (132018438), ACAT1 (132028741).
2) Acetoacetyl-CoA + Acetyl-CoA => (S)-3-Hydroxy-3-methylglutaryl-CoA. (S)-3-Hydroxy-3-methylglutaryl-CoA + CoA <=> Acetyl-CoA + H2O + Acetoacetyl-CoA (R01978, EC 2.3.3.10). Catalysed by hydroxymethylglutaryl-CoA synthase: HMGCS2 (132001383), HMGCS1 (132028286).
3) (S)-3-Hydroxy-3-methylglutaryl-CoA => Acetoacetate + Acetyl-CoA. (S)-3-Hydroxy-3-methylglutaryl-CoA <=> Acetyl-CoA + Acetoacetate (R01360, EC 4.1.3.4). Catalysed by hydroxymethylglutaryl-CoA lyase: HMGCL (132001774), HMGCLL1 (132017955).
4) Acetoacetate <=> (R)-3-Hydroxybutanoate. (R)-3-Hydroxybutanoate + NAD+ <=> Acetoacetate + NADH + H+ (R01361, EC 1.1.1.30). Catalysed by 3-hydroxybutyrate dehydrogenase: BDH1 (132011916).
5) From the product of step 3: Acetoacetate => Acetone. Reaction R01366. No gene is listed for this step.

Further reactions
  Acetoacetate <=> Acetoacetyl-CoA. Succinyl-CoA + Acetoacetate <=> Succinate + Acetoacetyl-CoA (R00410, EC 2.8.3.5). Catalysed by 3-oxoacid CoA-transferase: OXCT1 (132028276).
  Acetoacetate => Acetoacetyl-CoA. ATP + Acetoacetate + CoA <=> AMP + Diphosphate + Acetoacetyl-CoA (R01357, EC 6.2.1.16). Catalysed by acetoacetyl-CoA synthetase: AACS (132023069).
  Butanoyl-CoA => Crotonoyl-CoA. Butanoyl-CoA + FAD <=> FADH2 + Crotonoyl-CoA (R01175, EC 1.3.8.1). Catalysed by butyryl-CoA dehydrogenase: ACADS (132023240).
  Butanoic acid => Butanoyl-CoA. ATP + Butanoic acid + CoA <=> AMP + Diphosphate + Butanoyl-CoA (R01176, EC 6.2.1.2). Catalysed by medium-chain acyl-CoA synthetase: ACSM3 (132026847), 132026851, ACSM5 (132026852), ACSM4 (132027310); medium-chain acyl-CoA ligase / lipoate-activating enzyme: ACSM1 (132026848).
  Crotonoyl-CoA <=> (S)-3-Hydroxybutanoyl-CoA. (S)-3-Hydroxybutanoyl-CoA <=> Crotonoyl-CoA + H2O (R03026, EC 4.2.1.17). Catalysed by enoyl-CoA hydratase: ECHS1 (132016909); enoyl-CoA hydratase / 3-hydroxyacyl-CoA dehydrogenase / 3,2-trans-enoyl-CoA isomerase: EHHADH (132011971); enoyl-CoA hydratase / long-chain 3-hydroxyacyl-CoA dehydrogenase: HADHA (132021198).
  (S)-3-Hydroxybutanoyl-CoA <=> Acetoacetyl-CoA. (S)-3-Hydroxybutanoyl-CoA + NAD+ <=> Acetoacetyl-CoA + NADH + H+ (R01975, EC 1.1.1.35). Catalysed by 3-hydroxyacyl-CoA dehydrogenase: HADH (132001993); enoyl-CoA hydratase / 3-hydroxyacyl-CoA dehydrogenase / 3,2-trans-enoyl-CoA isomerase: EHHADH.
  2-Oxoglutarate => 2-Hydroxyglutarate. 2-Hydroxyglutarate + FAD <=> 2-Oxoglutarate + FADH2 (R03534, EC 1.1.99.2). Catalysed by 2-hydroxyglutarate dehydrogenase: L2HGDH (131999928).

Name of this pathway: Butanoate metabolism - Mustela nigripes (black-footed ferret)
KEGG pathway mnp00650
Class: Metabolism > Carbohydrate metabolism

Modules complete in this genome
  GABA (gamma-Aminobutyrate) shunt (M00027)
